Valine, leucine, and isoleucine metabolism in Alkalibacterium pelagium DSM 19183
Subsystem of EMBL GEMs Alkalibacterium pelagium DSM 19183, a genome-scale metabolic model of Alkalibacterium pelagium DSM 19183. It holds 5 reactions and 2 genes.
The model file names no subsystems; reactions are grouped by the subsystem or pathway that their identifiers have in BiGG, VMH, KEGG or MetaCyc, so a group may be only a fragment of its pathway.

1. Isoleucine transaminase (ILETA), EC 2.6.1.42
   2-Oxoglutarate + L-Isoleucine <-> (S)-3-Methyl-2-oxopentanoate + L-Glutamate  (cytosol)
   Genes: WP_091480606.1

2. Leucine transaminase (LEUTA), EC 2.6.1.67
   2-Oxoglutarate + L-Leucine <-> 4-Methyl-2-oxopentanoate + L-Glutamate  (cytosol)
   Genes: WP_091480606.1

3. L leucine dehydrogenase (LLEUDr), EC 1.4.1.9
   H2O + L-Leucine + NAD+ <-> 4-Methyl-2-oxopentanoate + H+ + NADH + Ammonium  (cytosol)
   Genes: WP_091481676.1

4. Valine transaminase (VALTA), EC 2.6.1.6
   2-Oxoglutarate + L-Valine <-> 3-Methyl-2-oxobutanoate + L-Glutamate  (cytosol)
   Genes: WP_091480606.1

5. Valine dehydrogenase (VALDHr), EC 1.4.1.23, 1.4.1.9
   H2O + NAD+ + L-Valine <-> 3-Methyl-2-oxobutanoate + H+ + NADH + Ammonium  (cytosol)
   Genes: WP_091481676.1

Genes: WP_091480606.1, WP_091481676.1